Riboflavin biosynthesis in Niveispirillum lacus

Class: Cofactor biosynthesis. Proteins placed by automatic annotation (unreviewed entries).

Sub-pathway: 2-hydroxy-3-oxobutyl phosphate from D-ribulose 5-phosphate
Step 1 of 1: 3,4-dihydroxy-2-butanone-4-phosphate synthase (EC 4.1.99.12). Genes: ribB (CHU95_07880, A0A255Z293)
  D-ribulose 5-phosphate = (2S)-2-hydroxy-3-oxobutyl phosphate + formate + H(+) [RHEA:18457]

Sub-pathway: 5-amino-6-(D-ribitylamino)uracil from GTP
Step 1 of 4: GTP cyclohydrolase II (EC 3.5.4.25). Genes: ribA (CHU95_06835, A0A255Z3K6)
  GTP + 4 H2O = 2,5-diamino-6-hydroxy-4-(5-phosphoribosylamino)-pyrimidine + formate + 2 phosphate + 3 H(+) [RHEA:23704]
Step 2 of 4: diaminohydroxyphosphoribosylaminopyrimidine deaminase (EC 3.5.4.26); 5-amino-6-(5-phosphoribosylamino)uracil reductase (EC 1.1.1.193). Genes: ribD (CHU95_19415, A0A255YRE6)
  2,5-diamino-6-hydroxy-4-(5-phosphoribosylamino)-pyrimidine + H2O + H(+) = 5-amino-6-(5-phospho-D-ribosylamino)uracil + NH4(+) [RHEA:21868]
  5-amino-6-(5-phospho-D-ribitylamino)uracil + NADP(+) = 5-amino-6-(5-phospho-D-ribosylamino)uracil + NADPH + H(+) [RHEA:17845]

Sub-pathway: riboflavin from 2-hydroxy-3-oxobutyl phosphate and 5-amino-6-(D-ribitylamino)uracil
Step 1 of 2: 6,7-dimethyl-8-ribityllumazine synthase (EC 2.5.1.78). Genes: ribH (CHU95_07875, A0A255Z2B7)
  (2S)-2-hydroxy-3-oxobutyl phosphate + 5-amino-6-(D-ribitylamino)uracil = 6,7-dimethyl-8-(1-D-ribityl)lumazine + phosphate + 2 H2O + H(+) [RHEA:26152]
